One subsystem of EMBL GEMs Mycobacterium rutilum DSM 45405, a genome-scale metabolic model of Mycobacterium rutilum DSM 45405: 4 reactions and 4 genes.
The model file names no subsystems; reactions are grouped by the subsystem or pathway that their identifiers have in BiGG, VMH, KEGG or MetaCyc, so a group may be only a fragment of its pathway.

1. 2 Methylprop 2 enoyl CoA  2 Methylbut 2 enoyl CoA, EC 4.2.1.17
   H2O + Trans-2-Methylbut-2-enoyl-CoA <=> (S)-3-Hydroxy-2-methylbutyryl-CoA  (cytosol)
   Genes: WP_083408084.1 or WP_083409682.1

2. 3 hydroxyacyl CoA dehydrogenase  2 Methylacetoacetyl CoA, EC 1.1.1.35
   Nicotinamide adenine dinucleotide + (S)-3-Hydroxy-2-methylbutyryl-CoA <=> H+ + Nicotinamide adenine dinucleotide - reduced + 2-Methyl-3-acetoacetyl-CoA  (cytosol)

3. 2-Methylacetyl-CoA thiolase, EC 2.3.1.9
   Coenzyme A + 2-Methyl-3-acetoacetyl-CoA => Acetyl-CoA + Propanoyl-CoA  (cytosol)
   Genes: WP_083407619.1 or WP_083409688.1

4. 2-oxoisovalerate dehydrogenase (acylating; 3-methyl-2-oxopentanoate), EC 1.2.1.25
   (S)-3-Methyl-2-oxopentanoate + Coenzyme A + Nicotinamide adenine dinucleotide => CO2 + Nicotinamide adenine dinucleotide - reduced + 2-Methylbutanoyl-CoA  (cytosol)

Genes: WP_083408084.1, WP_083409682.1, WP_083407619.1, WP_083409688.1

Subsystem: Valine, leucine and isoleucine degradation